Organism: Neogobius melanostomus. Proteins placed by automatic annotation (unreviewed entries).

Sub-pathway: L-serine from 3-phospho-D-glycerate
Step 1 of 3: phosphoglycerate dehydrogenase (EC 1.1.1.95). Genes: ENSNMLG00000024038.1 (A0A8C6URG4)
  (2R)-3-phosphoglycerate + NAD(+) = 3-phosphooxypyruvate + NADH + H(+) [RHEA:12641]
Step 2 of 3: phosphoserine transaminase (EC 2.6.1.52). Genes: ENSNMLG00000026390.1 (A0A8C6V203)
  O-phospho-L-serine + 2-oxoglutarate = 3-phosphooxypyruvate + L-glutamate [RHEA:14329]
  4-(phosphooxy)-L-threonine + 2-oxoglutarate = (R)-3-hydroxy-2-oxo-4-phosphooxybutanoate + L-glutamate [RHEA:16573]
Step 3 of 3: phosphoserine phosphatase (EC 3.1.3.3). Genes: ENSNMLG00000009985.1 (A0A8C6WL63)
  O-phospho-D-serine + H2O = D-serine + phosphate [RHEA:24873]
  O-phospho-L-serine + H2O = L-serine + phosphate [RHEA:21208]

Pathway: L-serine biosynthesis (amino-acid biosynthesis) in Neogobius melanostomus.
